L-proline biosynthesis in Lasiodiplodia theobromae

Class: Amino-acid biosynthesis. Proteins placed by automatic annotation (unreviewed entries).

Sub-pathway: L-glutamate 5-semialdehyde from L-glutamate
Step 2 of 2: glutamate-5-semialdehyde dehydrogenase (EC 1.2.1.41). Genes: pro1 (DBV05_g5865, A0A5N5DCM1)
  L-glutamate 5-semialdehyde + phosphate + NADP(+) = L-glutamyl 5-phosphate + NADPH + H(+) [RHEA:19541]

Sub-pathway: L-glutamate 5-semialdehyde from L-ornithine
Step 1 of 1: ornithine aminotransferase (EC 2.6.1.13). Genes: otaA_1 (DBV05_g9082, A0A5N5D3I1), otaA_0 (DBV05_g7561, A0A5N5D888)
  a 2-oxocarboxylate + L-ornithine = L-glutamate 5-semialdehyde + an L-alpha-amino acid [RHEA:13877]

Sub-pathway: L-proline from L-glutamate 5-semialdehyde
Step 1 of 1: pyrroline-5-carboxylate reductase (EC 1.5.1.2). Genes: P5CR_0 (DBV05_g6642, A0A5N5DAA0)
  L-proline + NADP(+) = (S)-1-pyrroline-5-carboxylate + NADPH + 2 H(+) [RHEA:14109]
